altered Notch signaling pathway involving promoters
Rattus rattus, Rat Genome Database Pathway Ontology annotations

An altered Notch signaling pathway due to mutation(s) in the promoters of target gene(s).

Identifier: PW:0000343
Parent terms: is a altered Notch signaling pathway
Evidence codes: ISO sequence orthology

Genes annotated directly (1):
- Hey1 (hes related family bHLH transcription factor with YRPW motif 1): ISO PMID:12548545
